Basal transcription factors - Coprinopsis cinerea (gray shag)
KEGG pathway cci03022
Organism: Coprinopsis cinerea (gray shag) (Eukaryotes > Fungi > Basidiomycetes > Agaricomycetes)
Projected from a reference pathway through KEGG orthologs, so not all of it need apply to this organism.
Class: Genetic Information Processing > Transcription

## Genes
CC1G_03246: hypothetical protein [K03122]
CC1G_10965: hypothetical protein [K03123]
CC1G_04740: transcription initiation factor IIB [K03124]
CC1G_14689: transcription initiation factor IIB [K03124]
CC1G_11509: transcription initiation factor TFIID-1 [K03120]
CC1G_13701: atypical/TAF1 protein kinase [K23358; EC 2.3.1.48]
CC1G_00481: TATA-binding protein associated factor Taf2 [K03128]
CC1G_01188: transcription initiation factor tfiid 55 kDa subunit [K03132]
CC1G_12056: hypothetical protein [K03134]
CC1G_10527: TFIID and SAGA subunit [K03130]
CC1G_01441: hypothetical protein [K03126]
CC1G_15044: transcription initiation factor TFIID complex 60 kDa subunit [K03131]
CC1G_01271: transcription initiation factor TFIID subunit 9 [K03133]
CC1G_04767: TAF11 [K03135]
CC1G_01391: hypothetical protein [K03127]
CC1G_12017: hypothetical protein [K03127]
CC1G_02535: transcription initiation factor TFIIE alpha subunit [K03136]
CC1G_01647: transcription initiation factor IIE subunit beta [K03137]
CC1G_14627: hypothetical protein [K03138]
CC1G_09096: hypothetical protein [K03139; EC 5.6.2.-]
CC1G_03201: hypothetical protein [K03141]
CC1G_04544: RNA polymerase II transcription factor [K03142]
CC1G_04479: basic transcription factor 2.35KD subunit [K03143]
CC1G_10045: transcription factor TFIIH complex subunit Tfb2 [K03144]
CC1G_06434: DNA helicase [K10843; EC 5.6.2.4]
CC1G_04251: transcription factor TFIIH complex subunit Rad15 [K10844; EC 5.6.2.3]
CC1G_09807: hypothetical protein [K10845]
CC1G_00997: CMGC/CDK/CDK7 protein kinase [K02202; EC 2.7.11.22, 2.7.11.23]
CC1G_05169: transcription/repair factor TFIIH subunit Tfb3 [K10842]
CC1G_03645: cyclin-dependent protein kinase regulator [K06634]
